L-valine biosynthesis in Rhizopogon vesiculosus

Class: Amino-acid biosynthesis. Proteins placed by automatic annotation (unreviewed entries).

Sub-pathway: L-valine from pyruvate
Step 1 of 4: acetolactate synthase (EC 2.2.1.6). Genes: AZE42_05513 (A0A1J8QEM7), AZE42_05786 (A0A1J8QJ36)
  2 pyruvate + H(+) = (2S)-2-acetolactate + CO2 [RHEA:25249]
Step 2 of 4: ketol-acid reductoisomerase (NADP(+)) (EC 1.1.1.86); ketol-acid reductoisomerase [NAD(P)(+)] (EC 1.1.1.383). Genes: AZE42_08265 (A0A1J8Q2C0)
  (2R)-2,3-dihydroxy-3-methylbutanoate + NADP(+) = (2S)-2-acetolactate + NADPH + H(+) [RHEA:22068]
  (2R,3R)-2,3-dihydroxy-3-methylpentanoate + NADP(+) = (S)-2-ethyl-2-hydroxy-3-oxobutanoate + NADPH + H(+) [RHEA:13493]
Step 3 of 4: dihydroxy-acid dehydratase (EC 4.2.1.9). Genes: AZE42_01390 (A0A1J8Q8L3)
  (2R)-2,3-dihydroxy-3-methylbutanoate = 3-methyl-2-oxobutanoate + H2O [RHEA:24809]
  (2R,3R)-2,3-dihydroxy-3-methylpentanoate = (S)-3-methyl-2-oxopentanoate + H2O [RHEA:27694]

Not placed at a step:
Other members. Genes: AZE42_11678 (A0A1J8PE97)
